NAD(+) biosynthesis in Tomitella fengzijianii

Class: Cofactor biosynthesis. Proteins placed by automatic annotation (unreviewed entries).

Sub-pathway: iminoaspartate from L-aspartate (oxidase route)
Step 1 of 1: L-aspartate oxidase (EC 1.4.3.16). Genes: FO059_11565 (A0A516X448)
  L-aspartate + O2 = iminosuccinate + H2O2 [RHEA:25876]

Sub-pathway: nicotinate D-ribonucleotide from nicotinate
Step 1 of 1: nicotinate phosphoribosyltransferase (EC 6.3.4.21). Genes: FO059_13390 (A0A516X8G7)
  5-phospho-alpha-D-ribose 1-diphosphate + nicotinate + ATP + H2O = nicotinate beta-D-ribonucleotide + ADP + phosphate + diphosphate [RHEA:36163]

Sub-pathway: quinolinate from L-kynurenine
Step 3 of 3: 3-hydroxyanthranilate 3,4-dioxygenase (EC 1.13.11.6). Genes: nbaC (FO059_00315, A0A516WZ89)
  3-hydroxyanthranilate + O2 = (2Z,4Z)-2-amino-3-carboxymuconate 6-semialdehyde [RHEA:17953]

Sub-pathway: quinolinate from iminoaspartate
Step 1 of 1: quinolinate synthase (EC 2.5.1.72). Genes: nadA (FO059_11570, A0A516X440)
  iminosuccinate + dihydroxyacetone phosphate = quinolinate + phosphate + 2 H2O + H(+) [RHEA:25888]

Sub-pathway: nicotinate D-ribonucleotide from quinolinate
Step 1 of 1: nicotinate-nucleotide diphosphorylase (carboxylating) (EC 2.4.2.19). Genes: FO059_11560 (A0A516X896)
  nicotinate beta-D-ribonucleotide + CO2 + diphosphate = quinolinate + 5-phospho-alpha-D-ribose 1-diphosphate + 2 H(+) [RHEA:12733]

Sub-pathway: deamido-NAD(+) from nicotinate D-ribonucleotide
Step 1 of 1: nicotinate-nucleotide adenylyltransferase (EC 2.7.7.18). Genes: nadD (FO059_12815, A0A516X4M7)
  nicotinate beta-D-ribonucleotide + ATP + H(+) = deamido-NAD(+) + diphosphate [RHEA:22860]

Sub-pathway: NAD(+) from deamido-NAD(+) (ammonia route)
Step 1 of 1: NAD(+) synthase (EC 6.3.1.5). Genes: nadE (FO059_13475, A0A516X4Y6)
  deamido-NAD(+) + NH4(+) + ATP = AMP + diphosphate + NAD(+) + H(+) [RHEA:21188]
